One subsystem of EMBL GEMs Moraxella cuniculi DSM 21768, a genome-scale metabolic model of Moraxella cuniculi DSM 21768: 6 reactions and 5 genes.
The model file names no subsystems; reactions are grouped by the subsystem or pathway that their identifiers have in BiGG, VMH, KEGG or MetaCyc, so a group may be only a fragment of its pathway.

- D-Glucose 6-phosphate <-> Beta D glucose 6 phosphate in the cytosol. Glucose 6 phosphate isomerase (EC 5.3.1.9), encoded by WP_076555574.1.
- Alpha-D-Ribose 5-phosphate <-> D-Ribulose 5-phosphate in the cytosol. Ribose-5-phosphate isomerase (EC 5.3.1.6), encoded by WP_076555764.1.
- D-Ribulose 5-phosphate <-> D-Xylulose 5-phosphate in the cytosol. Ribulose 5-phosphate 3-epimerase (EC 5.1.3.1), encoded by WP_076555761.1.
- Alpha-D-Ribose 5-phosphate + D-Xylulose 5-phosphate <-> Glyceraldehyde 3-phosphate + Sedoheptulose 7-phosphate in the cytosol. Transketolase (EC 2.2.1.1), encoded by WP_076554379.1.
- Glyceraldehyde 3-phosphate + Sedoheptulose 7-phosphate <-> D-Erythrose 4-phosphate + D-Fructose 6-phosphate in the cytosol. Transaldolase (EC 2.2.1.2), encoded by WP_076555031.1.
- D-Erythrose 4-phosphate + D-Xylulose 5-phosphate <-> D-Fructose 6-phosphate + Glyceraldehyde 3-phosphate in the cytosol. Transketolase (EC 2.2.1.1), encoded by WP_076554379.1.

Subsystem: Pentose phosphate pathway